One subsystem of Gut microbiome atlas model msp_1520, a genome-scale metabolic model of unclassified Gemmiger (metagenomic species pangenome msp_1520): 3 reactions.
The model file names no subsystems; reactions are grouped by the subsystem or pathway that their identifiers have in BiGG, VMH, KEGG or MetaCyc, so a group may be only a fragment of its pathway.

1. ATP:pyridoxal 5'-phosphotransferase, EC 2.7.1.35
   ATP + Pyridoxal -> ADP + Pyridoxal phosphate  (cytosol)

2. O-Phospho-4-hydroxy-L-threonine:2-oxoglutarate aminotransferase, EC 2.6.1.52
   2-Oxoglutarate + 4-(Phosphonooxy)-threonine <-> L-Glutamate + 2-Oxo-3-hydroxy-4-phosphobutanoate  (cytosol)

3. O-Phospho-4-hydroxy-L-threonine phospho-lyase (adding water), EC 4.2.3.1
   H2O + 4-(Phosphonooxy)-threonine -> Phosphate + H+ + 4-Hydroxy-L-threonine  (cytosol)

Subsystem: Vitamin B6 metabolism